# Glycolysis / Gluconeogenesis - Cupriavidus oxalaticus
KEGG pathway cox00010
Organism: Cupriavidus oxalaticus (Prokaryotes > Bacteria > Betaproteobacteria > Cupriavidus)
The steps and any description are KEGG's general ones. This genome's genes are matched to them by orthology.
Class: Metabolism > Carbohydrate metabolism

Glycolysis is the process of converting glucose into pyruvate and generating small amounts of ATP (energy) and NADH (reducing power). It is a central pathway that produces important precursor metabolites: six-carbon compounds of glucose-6P and fructose-6P and three-carbon compounds of glycerone-P, glyceraldehyde-3P, glycerate-3P, phosphoenolpyruvate, and pyruvate. Acetyl-CoA, another important precursor metabolite, is produced by oxidative decarboxylation of pyruvate. When the enzyme genes of this pathway are examined in completely sequenced genomes, the reaction steps of three-carbon compounds from glycerone-P to pyruvate form a conserved core module, which is found in almost all organisms and which sometimes contains operon structures in bacterial genomes. Gluconeogenesis is a synthesis pathway of glucose from noncarbohydrate precursors. It is essentially a reversal of glycolysis with minor variations of alternative paths.

Glycolysis (Embden-Meyerhof pathway), glucose => pyruvate (module M00001, complete in this genome)
1) alpha-D-Glucose => alpha-D-Glucose 6-phosphate. ATP + alpha-D-Glucose <=> ADP + alpha-D-Glucose 6-phosphate (R01786, EC 2.7.1.2). Catalysed by glucokinase: glk (E0W60_05965).
2) alpha-D-Glucose 6-phosphate <=> D-Fructose 6-phosphate (R13199, EC 5.3.1.9). Catalysed by glucose-6-phosphate isomerase: E0W60_17335, E0W60_01685.
3) D-Fructose 6-phosphate => D-Fructose 1,6-bisphosphate. ATP + D-Fructose 6-phosphate <=> ADP + D-Fructose 1,6-bisphosphate (R00756, EC 2.7.1.11). Catalysed by 6-phosphofructokinase 2: E0W60_32895.
4) D-Fructose 1,6-bisphosphate <=> Glycerone phosphate + D-Glyceraldehyde 3-phosphate (R01068, EC 4.1.2.13). Catalysed by fructose-bisphosphate aldolase, class I: E0W60_01205; fructose-bisphosphate aldolase, class II: E0W60_13460, E0W60_01215.
5) Glycerone phosphate <=> D-Glyceraldehyde 3-phosphate. D-Glyceraldehyde 3-phosphate <=> Glycerone phosphate (R01015, EC 5.3.1.1). Catalysed by triosephosphate isomerase (TIM): E0W60_15455.
6) D-Glyceraldehyde 3-phosphate <=> 3-Phospho-D-glyceroyl phosphate. D-Glyceraldehyde 3-phosphate + Orthophosphate + NAD+ <=> 3-Phospho-D-glyceroyl phosphate + NADH + H+ (R01061, EC 1.2.1.12). Catalysed by glyceraldehyde 3-phosphate dehydrogenase (phosphorylating): gap (E0W60_24815), gap (E0W60_01225).
7) 3-Phospho-D-glyceroyl phosphate <=> 3-Phospho-D-glycerate. ATP + 3-Phospho-D-glycerate <=> ADP + 3-Phospho-D-glyceroyl phosphate (R01512, EC 2.7.2.3). Catalysed by phosphoglycerate kinase: E0W60_13450, E0W60_01220.
8) 3-Phospho-D-glycerate <=> 2-Phospho-D-glycerate. 2-Phospho-D-glycerate <=> 3-Phospho-D-glycerate (R01518, EC 5.4.2.11). Catalysed by 2,3-bisphosphoglycerate-dependent phosphoglycerate mutase: E0W60_12235; 2,3-bisphosphoglycerate-dependent phosphoglycerate mutase: E0W60_13035.
9) 2-Phospho-D-glycerate <=> Phosphoenolpyruvate. 2-Phospho-D-glycerate <=> Phosphoenolpyruvate + H2O (R00658, EC 4.2.1.11). Catalysed by enolase 1/2/3: E0W60_07565, E0W60_16195.
10) Phosphoenolpyruvate => Pyruvate. ATP + Pyruvate <=> ADP + Phosphoenolpyruvate (R00200, EC 2.7.1.40). Catalysed by pyruvate kinase: pyk (E0W60_07560), pyk (E0W60_13455), pyk (E0W60_27175).

Gluconeogenesis, oxaloacetate => fructose-6P (module M00003, complete in this genome)
1) Oxaloacetate => Phosphoenolpyruvate. GTP + Oxaloacetate <=> GDP + Phosphoenolpyruvate + CO2 (R00431, EC 4.1.1.32). Catalysed by phosphoenolpyruvate carboxykinase (GTP): E0W60_27735. Alternatively: ITP + Oxaloacetate <=> IDP + Phosphoenolpyruvate + CO2 (R00726, EC 4.1.1.32). Catalysed by phosphoenolpyruvate carboxykinase (GTP): E0W60_27735.
2) Phosphoenolpyruvate <=> 2-Phospho-D-glycerate. Reaction R00658 (E0W60_07565, E0W60_16195), as in step 9 of module M00001.
3) 2-Phospho-D-glycerate <=> 3-Phospho-D-glycerate. Reaction R01518 (E0W60_12235, E0W60_13035), as in step 8 of module M00001.
4) 3-Phospho-D-glycerate <=> 3-Phospho-D-glyceroyl phosphate. Reaction R01512 (E0W60_13450, E0W60_01220), as in step 7 of module M00001.
5) 3-Phospho-D-glyceroyl phosphate <=> D-Glyceraldehyde 3-phosphate. Reaction R01061 (gap), as in step 6 of module M00001.
6) D-Glyceraldehyde 3-phosphate <=> Glycerone phosphate. Reaction R01015 (E0W60_15455), as in step 5 of module M00001.
7) Glycerone phosphate + D-Glyceraldehyde 3-phosphate <=> D-Fructose 1,6-bisphosphate. Reaction R01068 (E0W60_01205, E0W60_13460, E0W60_01215), as in step 4 of module M00001.
8) D-Fructose 1,6-bisphosphate => D-Fructose 6-phosphate. D-Fructose 1,6-bisphosphate + H2O <=> D-Fructose 6-phosphate + Orthophosphate (R00762, EC 3.1.3.11). Catalysed by fructose-1,6-bisphosphatase I / sedoheptulose-1,7-bisphosphatase: E0W60_01245; fructose-1,6-bisphosphatase I: E0W60_15215.

Pyruvate oxidation, pyruvate => acetyl-CoA (module M00307, complete in this genome)
1) Pyruvate + Thiamin diphosphate => 2-(alpha-Hydroxyethyl)thiamine diphosphate. Pyruvate + Thiamin diphosphate <=> 2-(alpha-Hydroxyethyl)thiamine diphosphate + CO2 (R00014, EC 1.2.4.1). Catalysed by pyruvate dehydrogenase E1 component subunit alpha: pdhA (E0W60_32840); pyruvate dehydrogenase E1 component subunit beta: E0W60_32845; pyruvate dehydrogenase E1 component: mdeB (E0W60_07490), aceE (E0W60_16840), aceE (E0W60_29475), aceE (E0W60_32075).
2) 2-(alpha-Hydroxyethyl)thiamine diphosphate + Enzyme N6-(lipoyl)lysine <=> [Dihydrolipoyllysine-residue acetyltransferase] S-acetyldihydrolipoyllysine + Thiamin diphosphate (R03270, EC 1.2.4.1). Catalysed by pyruvate dehydrogenase E1 component subunit alpha: pdhA; pyruvate dehydrogenase E1 component subunit beta: E0W60_32845; pyruvate dehydrogenase E1 component: mdeB, aceE.
3) [Dihydrolipoyllysine-residue acetyltransferase] S-acetyldihydrolipoyllysine <=> Acetyl-CoA + Enzyme N6-(dihydrolipoyl)lysine. Acetyl-CoA + Enzyme N6-(dihydrolipoyl)lysine <=> CoA + [Dihydrolipoyllysine-residue acetyltransferase] S-acetyldihydrolipoyllysine (R02569, EC 2.3.1.12). Catalysed by pyruvate dehydrogenase E2 component (dihydrolipoyllysine-residue acetyltransferase): E0W60_32850, aceF (E0W60_16845), aceF (E0W60_32080), E0W60_06765, E0W60_31770.
  Alternative to steps 1-3: Pyruvate => Acetyl-CoA. Pyruvate + CoA + NAD+ <=> Acetyl-CoA + CO2 + NADH + H+ (R00209, EC 1.2.1.104). Catalysed by pyruvate dehydrogenase E1 component subunit alpha: pdhA; pyruvate dehydrogenase E1 component subunit beta: E0W60_32845; pyruvate dehydrogenase E1 component: mdeB, aceE; dihydrolipoyl dehydrogenase: lpdA (E0W60_16855), lpdA (E0W60_21105), lpdA (E0W60_32085), E0W60_10405, lpdA (E0W60_31765); pyruvate dehydrogenase E2 component (dihydrolipoyllysine-residue acetyltransferase): E0W60_32850, aceF, E0W60_06765, E0W60_31770.
4) Enzyme N6-(dihydrolipoyl)lysine <=> Enzyme N6-(lipoyl)lysine. Enzyme N6-(dihydrolipoyl)lysine + NAD+ <=> Enzyme N6-(lipoyl)lysine + NADH + H+ (R07618, EC 1.8.1.4). Catalysed by dihydrolipoyl dehydrogenase: lpdA, E0W60_10405.

Further reactions
  beta-D-Glucose => beta-D-Glucose 6-phosphate. ATP + beta-D-Glucose <=> ADP + beta-D-Glucose 6-phosphate (R01600, EC 2.7.1.2). Catalysed by glucokinase: glk.
  alpha-D-Glucose 6-phosphate <=> beta-D-Glucose 6-phosphate (R02739, EC 5.3.1.9). Catalysed by glucose-6-phosphate isomerase: E0W60_17335, E0W60_01685.
  alpha-D-Glucose 6-phosphate <=> beta-D-Fructose 6-phosphate (R02740, EC 5.3.1.9). Catalysed by glucose-6-phosphate isomerase: E0W60_17335, E0W60_01685.
  Pyruvate <=> Phosphoenolpyruvate. ATP + Pyruvate + H2O <=> AMP + Phosphoenolpyruvate + Orthophosphate (R00199, EC 2.7.9.2). Catalysed by pyruvate, water dikinase: E0W60_32830, E0W60_19875.
  Acetyl-CoA => Acetate. ATP + Acetate + CoA <=> ADP + Acetyl-CoA + Orthophosphate (R00229, EC 6.2.1.13). Catalysed by acetate---CoA ligase (ADP-forming): E0W60_02675, E0W60_28400, E0W60_28660, E0W60_20440, E0W60_00850, E0W60_10155.
  Acetate => Acetyl-CoA. ATP + Acetate + CoA <=> AMP + Diphosphate + Acetyl-CoA (R00235, EC 6.2.1.1). Catalysed by acetyl-CoA synthetase: acsA (E0W60_32835), E0W60_16225, acs (E0W60_21965), acs (E0W60_33415), acs (E0W60_18115), E0W60_34970, acs (E0W60_18495), E0W60_10430.
  Acetaldehyde <=> Acetate. Acetaldehyde + NAD+ + H2O <=> Acetate + NADH + H+ (R00710, EC 1.2.1.3). Catalysed by aldehyde dehydrogenase (NAD+): E0W60_28670, E0W60_19355, E0W60_30555, E0W60_33335, E0W60_33445, E0W60_14235, E0W60_01765.
  Acetaldehyde <=> Acetate. Acetaldehyde + NADP+ + H2O <=> Acetate + NADPH + H+ (R00711, EC 1.2.1.-). Catalysed by aldehyde dehydrogenase: E0W60_03455, E0W60_35290.
  (S)-Lactate <=> Pyruvate. (S)-Lactate + NAD+ <=> Pyruvate + NADH + H+ (R00703, EC 1.1.1.27). Catalysed by L-lactate dehydrogenase: E0W60_13825.
  Ethanol <=> Acetaldehyde. Ethanol + NAD+ <=> Acetaldehyde + NADH + H+ (R00754, EC 1.1.1.1). Catalysed by S-(hydroxymethyl)glutathione dehydrogenase / alcohol dehydrogenase: E0W60_00200, E0W60_05615; alcohol dehydrogenase, propanol-preferring: adhP (E0W60_03460), E0W60_10200.
  D-Glucose 1-phosphate <=> alpha-D-Glucose 6-phosphate (R00959, EC 5.4.2.2). Catalysed by phosphomannomutase / phosphoglucomutase: E0W60_23580.
  Ethanol <=> Acetaldehyde. Ethanol + 2 Ferricytochrome c <=> 2 Ferrocytochrome c + Acetaldehyde + 2 H+ (R05198, EC 1.1.2.8). Catalysed by alcohol dehydrogenase (cytochrome c): E0W60_17910.

Modules complete in this genome
  Glycolysis, core module involving three-carbon compounds (M00002)
  Gluconeogenesis, oxaloacetate => fructose-6P (M00003)
  Glycolysis (Embden-Meyerhof pathway), glucose => pyruvate (M00001)
  Pyruvate oxidation, pyruvate => acetyl-CoA (M00307)
